A KEGG organism pathway
Organism: Thomasclavelia ramosa (Prokaryotes > Bacteria > other Bacillota > Thomasclavelia)
The steps and any description are KEGG's general ones. This genome's genes are matched to them by orthology.

Reaction sequence 1
1. L-Glutamate => N-Acetyl-L-glutamate. Acetyl-CoA + L-Glutamate <=> CoA + N-Acetyl-L-glutamate (R00259, EC 2.3.1.1). Catalysed by glutamate N-acetyltransferase / amino-acid N-acetyltransferase: argJ (EYR00_11375); N-acetylglutamate synthase: EYR00_09665.
2. N-Acetyl-L-glutamate => N-Acetyl-L-glutamate 5-phosphate. ATP + N-Acetyl-L-glutamate <=> ADP + N-Acetyl-L-glutamate 5-phosphate (R02649, EC 2.7.2.8). Catalysed by acetylglutamate kinase: argB (EYR00_11370).
3. N-Acetyl-L-glutamate 5-phosphate => N-Acetyl-L-glutamate 5-semialdehyde. N-Acetyl-L-glutamate 5-semialdehyde + Orthophosphate + NADP+ <=> N-Acetyl-L-glutamate 5-phosphate + NADPH + H+ (R03443, EC 1.2.1.38). Catalysed by N-acetyl-gamma-glutamyl-phosphate reductase: EYR00_11380.
4. N-Acetyl-L-glutamate 5-semialdehyde => N-Acetylornithine. N-Acetylornithine + 2-Oxoglutarate <=> N-Acetyl-L-glutamate 5-semialdehyde + L-Glutamate (R02283, EC 2.6.1.11). Catalysed by acetylornithine/N-succinyldiaminopimelate aminotransferase: EYR00_10595.
5. N-Acetylornithine <=> L-Ornithine. N-Acetylornithine + L-Glutamate <=> L-Ornithine + N-Acetyl-L-glutamate (R02282, EC 2.3.1.35). Catalysed by glutamate N-acetyltransferase / amino-acid N-acetyltransferase: argJ.

Reaction sequence 2
1. Carbamoyl phosphate + L-Ornithine => L-Citrulline. Carbamoyl phosphate + L-Ornithine <=> Orthophosphate + L-Citrulline (R01398, EC 2.1.3.3). Catalysed by ornithine carbamoyltransferase: argF (EYR00_11465).
2. L-Citrulline + L-Aspartate => N-(L-Arginino)succinate. ATP + L-Citrulline + L-Aspartate <=> AMP + Diphosphate + N-(L-Arginino)succinate (R01954, EC 6.3.4.5). Catalysed by argininosuccinate synthase: EYR00_11400.
3. N-(L-Arginino)succinate => L-Arginine + Fumarate. N-(L-Arginino)succinate <=> Fumarate + L-Arginine (R01086, EC 4.3.2.1). Catalysed by argininosuccinate lyase: argH (EYR00_11405).

Reaction sequence 3 (genes listed for only part of it)
1. Ammonia => L-Glutamine. ATP + L-Glutamate + Ammonia <=> ADP + Orthophosphate + L-Glutamine (R00253, EC 6.3.1.2). Catalysed by glutamine synthetase: EYR00_01815.
2. L-Glutamine => Carbamoyl phosphate. 2 ATP + L-Glutamine + HCO3- + H2O <=> 2 ADP + Orthophosphate + L-Glutamate + Carbamoyl phosphate (R00575, EC 6.3.5.5). Catalysed by carbamoyl-phosphate synthase large subunit: carB (EYR00_13175), carB (EYR00_13185); carbamoyl-phosphate synthase small subunit: EYR00_13180.
3. Carbamoyl phosphate => L-Citrulline. Reaction R01398 (argF), as in step 1 of reaction sequence 2.
4. L-Citrulline => N-(L-Arginino)succinate. Reaction R01954 (EYR00_11400), as in step 2 of reaction sequence 2.
5. N-(L-Arginino)succinate => L-Arginine. Reaction R01086 (argH), as in step 3 of reaction sequence 2.
6. L-Arginine => CO2 + Ammonia. Reaction R13308. No gene is listed for this step.

Further reactions
- L-Glutamate <=> Ammonia. L-Glutamate + NADP+ + H2O <=> 2-Oxoglutarate + Ammonia + NADPH + H+ (R00248, EC 1.4.1.4). Catalysed by glutamate dehydrogenase (NADP+): EYR00_09110.
- L-Glutamine => Ammonia. L-Glutamine + H2O <=> L-Glutamate + Ammonia (R00256, EC 6.3.5.5). Catalysed by carbamoyl-phosphate synthase large subunit: carB; carbamoyl-phosphate synthase small subunit: EYR00_13180.

Name of this pathway: Arginine biosynthesis - Thomasclavelia ramosa
KEGG pathway erm00220
Class: Metabolism > Amino acid metabolism

Modules complete in this genome
- Ornithine biosynthesis, glutamate => ornithine (M00028)
- Arginine biosynthesis, ornithine => arginine (M00844)
